A KEGG organism pathway
Organism: Streptomyces graminofaciens (Prokaryotes > Bacteria > Actinomycetota > Streptomyces)
Genes are placed on KEGG's reference pathway by orthology. The organism may not use every step.

Interactions and regulation (reference wiring, genes placed by orthology):
  Key: -> activation, -| inhibition, => induced expression, =| repressed expression, --- binding, -+- dissociation, ..> indirect effect, -/- lost interaction, ... state change.
  SGFS_042240 [MMAB] -> Cob(II)alamin (binding/association)
  Cobamide coenzyme -> SGFS_100830 [MUT]/SGFS_100840 [MUT]
  Cobamide coenzyme --- SGFS_100820 [MMAA]/SGFS_042080 [MMAA]
  SGFS_100820 [MMAA]/SGFS_042080 [MMAA] --- SGFS_100830 [MUT]/SGFS_100840 [MUT]

Genes:
  SGFS_042240: Cob(I)yrinic acid a,c-diamide adenosyltransferase [K00798; EC 2.5.1.17]
  SGFS_100820: Protein kinase [K07588; EC 3.6.5.-]
  SGFS_042080: Transporter [K07588; EC 3.6.5.-]
  SGFS_100830: Methylmalonyl-CoA mutase [K01847; EC 5.4.99.2]
  SGFS_100840: MutA protein [K01847; EC 5.4.99.2]
  SGFS_091150: Methionine synthase [K00548; EC 2.1.1.13]

This pathway is Cobalamin transport and metabolism - Streptomyces graminofaciens.
KEGG pathway sgrf04980
Class: Organismal Systems > Digestive system
